Type II secretion/Type IV pili in Marmoricola solisilvae YR1

Genome GCF_031656915.1 (Actinomycetota); 2 of 27 orthologous groups present.

- GspO, Type II secretion system/type IV prepilin peptidase GspO/PulO/PilD (COG1989): Q9R13_RS01530 (WP_310963276.1, 263 aa)
- PilF, Type IV pilus assembly pilotin PilF, contains TPR repeats (COG3063): Q9R13_RS14730 (WP_310961924.1, 608 aa)
Not found in this genome: EpsS (COG6003), FimT (COG4970), GspC (COG3031), GspD (COG1450), GspE (COG2804), GspF (COG1459), GspL (COG4972), GspM (COG3166), GspN (COG6001), GspO (COG2165), GspS (COG6002), ComE (COG4796), PulJ (COG4795), PilO (COG3167), FimV (COG3170), PilA (COG4969), PilE (COG4968), PilJ (COG6004), PilT (COG2805), PilV (COG4967), PilW (COG4966), PilX (COG4726), PilY1 (COG3419), PilX2 (COG6006), PilY2 (COG6005)
